One subsystem of EMBL GEMs Pseudonocardia autotrophica NRRL B 16064, a genome-scale metabolic model of Pseudonocardia autotrophica NRRL B 16064: 7 reactions and 7 genes.
The model file names no subsystems; reactions are grouped by the subsystem or pathway that their identifiers have in BiGG, VMH, KEGG or MetaCyc, so a group may be only a fragment of its pathway.

- Mycothiol (reduced) + Bimane => 2 H+ + Bimane conjugated mycothiol (mtb) in the cytosol. BMNMSHS, no gene assigned.
- ATP + L-Cysteine + 1D-myo-inositol 2-deoxy-D-glucopyranoside => AMP + 2 H+ + Diphosphate + Cys-1D-myo-inositol 2-deoxy-D-glucopyranoside in the cytosol. Cys-1D-myo-inositol 2-deoxy-D-glucopyranoside synthase, encoded by WP_037038844.1.
- Formyl-CoA + H2O => CoA + Formate + H+ in the cytosol. Formyl coa hydrolase (EC 3.1.2.10), encoded by WP_081923808.1.
- NADP+ + 2 Mycothiol (reduced) <=> H+ + NADPH + Mycothiol (oxidized - dimer) in the cytosol. MYCTR, encoded by WP_037047025.1.
- Oxidized glutathione + 2 Mycothiol (reduced) <=> 2 Reduced glutathione + Mycothiol (oxidized - dimer) in the cytosol. MYCTR2, encoded by WP_037047025.1.
- Hydrogen peroxide + Methanol => Formaldehyde + 2 H2O in the cytosol. Peroxidase (multiple substrates) (EC 1.11.1.7), encoded by WP_037043090.1.
- Formaldehyde + H2O + NAD+ => Formate + 2 H+ + NADH in the cytosol. Aldehyde dehydrogenase  formaldehyde  NAD (EC 1.2.1.46), encoded by WP_037039855.1 or WP_037039912.1 or WP_037047210.1.

Genes: WP_037039855.1, WP_037039912.1, WP_037047210.1, WP_037038844.1, WP_081923808.1, WP_037047025.1, WP_037043090.1

Subsystem: Redox Metabolism